N(7)-methylguanine-tRNA biosynthesis in Erythranthe guttata

Class: tRNA modification. Proteins placed by automatic annotation (unreviewed entries).

Member: tRNA (guanine(46)-N(7))-methyltransferase (EC 2.1.1.33). Genes: MIMGU_mgv1a012341mg (A0A022PUU8)
  guanosine(46) in tRNA + S-adenosyl-L-methionine = N(7)-methylguanosine(46) in tRNA + S-adenosyl-L-homocysteine [RHEA:42708]
Other members. Genes: MIMGU_mgv1a008032mg (A0A022S2T8)
